# Cell cycle organisation > mitosis and meiosis > sister chromatid separation > cohesin establishment > cohesin cofactor (WAPL)

Organism: Trifolium pratense
Source: MapMan bin assignment (PLAZA 5.0)

Genes assigned to this bin (1):
- TPR.G12054

Identifier: 13.3.4.3.1
Parent bin: Cell cycle organisation > mitosis and meiosis > sister chromatid separation > cohesin establishment
